Hexose metabolism in Leadbettera azotonutricia ZAS-9

Class: Carbohydrate metabolism. Proteins placed by automatic annotation (unreviewed entries).

Member: aldose 1-epimerase (EC 5.1.3.3). Genes: TREAZ_0097 (F5YFI0)
  alpha-D-glucose = beta-D-glucose [RHEA:10264]
